Organism: Nocardioides baekrokdamisoli. Proteins placed by automatic annotation (unreviewed entries).

Sub-pathway: 2-oxobutanoate from pyruvate
Step 1 of 3: (R)-citramalate synthase (EC 2.3.3.21). Genes: cimA (Back2_24270, A0A3G9IGG4)
  pyruvate + acetyl-CoA + H2O = (3R)-citramalate + CoA + H(+) [RHEA:19045]

Sub-pathway: L-isoleucine from 2-oxobutanoate
Step 1 of 4: acetolactate synthase (EC 2.2.1.6). Genes: ilvH (Back2_24090, A0A3G9IIX5), ilvB (Back2_24080, A0A3G9IWQ5)
  2 pyruvate + H(+) = (2S)-2-acetolactate + CO2 [RHEA:25249]
Step 2 of 4: ketol-acid reductoisomerase (NADP(+)) (EC 1.1.1.86); ketol-acid reductoisomerase [NAD(P)(+)] (EC 1.1.1.383). Genes: ilvC (Back2_24100, A0A3G9J0H6)
  (2R)-2,3-dihydroxy-3-methylbutanoate + NADP(+) = (2S)-2-acetolactate + NADPH + H(+) [RHEA:22068]
  (2R,3R)-2,3-dihydroxy-3-methylpentanoate + NADP(+) = (S)-2-ethyl-2-hydroxy-3-oxobutanoate + NADPH + H(+) [RHEA:13493]
Step 3 of 4: dihydroxy-acid dehydratase (EC 4.2.1.9). Genes: ilvD (Back2_24020, A0A3G9IPX6)
  (2R,3R)-2,3-dihydroxy-3-methylpentanoate = (S)-3-methyl-2-oxopentanoate + H2O [RHEA:27694]
  (2R)-2,3-dihydroxy-3-methylbutanoate = 3-methyl-2-oxobutanoate + H2O [RHEA:24809]
Step 4 of 4: branched-chain-amino-acid transaminase (EC 2.6.1.42). Genes: ilvE (Back2_24250, A0A3G9J3C8)
  L-leucine + 2-oxoglutarate = 4-methyl-2-oxopentanoate + L-glutamate [RHEA:18321]
  L-isoleucine + 2-oxoglutarate = (S)-3-methyl-2-oxopentanoate + L-glutamate [RHEA:24801]
  L-valine + 2-oxoglutarate = 3-methyl-2-oxobutanoate + L-glutamate [RHEA:24813]

Pathway: L-isoleucine biosynthesis (amino-acid biosynthesis) in Nocardioides baekrokdamisoli.
